Glycolysis in Ectothiorhodospira BSL-9

Genome GCF_001632845.1 (Gammaproteobacteria); 10 of 18 orthologous groups present.

- Glk, Glucokinase (COG0837; EC 2.7.1.2): ECTOBSL9_RS08440 (WP_063464674.1, 338 aa)
- Pgi, Glucose-6-phosphate isomerase (COG0166; EC 5.3.1.9): ECTOBSL9_RS09535 (WP_063464841.1, 552 aa)
- RbsK, 6-phosphofructokinase, ribokinase family (COG0524; EC 2.7.1.11): ECTOBSL9_RS01885 (WP_063463632.1, 310 aa), ECTOBSL9_RS05650 (WP_063464249.1, 297 aa), ECTOBSL9_RS05770 (WP_063464268.1, 296 aa)
- Fba, Fructose bisphosphate aldolase, class II (COG0191; EC 4.1.2.13): ECTOBSL9_RS03330 (WP_063463869.1, 354 aa)
- TpiA, Triosephosphate isomerase (COG0149; EC 5.3.1.1): ECTOBSL9_RS00785 (WP_063463462.1, 252 aa)
- GapA, Glyceraldehyde-3-phosphate dehydrogenase (COG0057; EC 1.2.1.12): ECTOBSL9_RS03345 (WP_063463872.1, 331 aa)
- Pgk, 3-phosphoglycerate kinase (COG0126; EC 2.7.2.3): ECTOBSL9_RS03340 (WP_063463871.1, 392 aa)
- GpmI, Phosphoglycerate mutase, BPG-independent (COG0696; EC 5.4.2.12): ECTOBSL9_RS04050 (WP_063463989.1, 515 aa)
- Eno, Enolase (COG0148; EC 4.2.1.11): ECTOBSL9_RS12410 (WP_063465316.1, 426 aa)
- PykF, Pyruvate kinase (COG0469; EC 2.7.1.40): ECTOBSL9_RS03155 (WP_082829706.1, 650 aa), ECTOBSL9_RS03335 (WP_063463870.1, 480 aa)
Not found in this genome: Hxk (COG5026), OxdD (COG2140), PfkA (COG0205), Pfk2 (COG4809), Fba1 (COG3588), FbaB (COG1830), GpmA (COG0588), ApgM (COG3635)
